Prephenate biosynthesis in Paludifilum halophilum

Class: Metabolic intermediate biosynthesis. Proteins placed by automatic annotation (unreviewed entries).

Sub-pathway: prephenate from chorismate
Step 1 of 1: chorismate mutase (EC 5.4.99.5). Genes: aroH (CHM34_01575, A0A235BCG5)
  chorismate = prephenate [RHEA:13897]
